IMP biosynthesis via salvage pathway in Lactococcus termiticola

Class: Purine metabolism. Proteins placed by automatic annotation (unreviewed entries).

Sub-pathway: IMP from hypoxanthine
Step 1 of 1: hypoxanthine phosphoribosyltransferase (EC 2.4.2.8). Genes: hpt (NtB2_01007, A0A2R5HFM2)
  GMP + diphosphate = guanine + 5-phospho-alpha-D-ribose 1-diphosphate [RHEA:25424]
  IMP + diphosphate = hypoxanthine + 5-phospho-alpha-D-ribose 1-diphosphate [RHEA:17973]
